Organism: Gossypium hirsutum
Source: MapMan bin assignment (PLAZA 5.0)

Genes assigned to this bin (4):
Gohir.D09G233900, Gohir.A10G103600, Gohir.A09G232800, Gohir.D10G164800

MapMan bin: Cellular respiration > oxidative phosphorylation > NADH dehydrogenase complex > non-core modules > alpha subcomplex > component NDUFA8
Identifier: 2.4.1.4.1.7
Parent bin: Cellular respiration > oxidative phosphorylation > NADH dehydrogenase complex > non-core modules > alpha subcomplex
